Pentose and glucuronate interconversion in Allofrancisella guangzhouensis

Class: Carbohydrate metabolism. Proteins placed by automatic annotation (unreviewed entries).

Member: glucuronate isomerase (EC 5.3.1.12). Genes: SD28_05210 (A0A0A8E581)
  D-glucuronate = D-fructuronate [RHEA:13049]
Member: mannonate dehydratase (EC 4.2.1.8). Genes: uxuA (SD28_05225, A0A0A8E697)
  D-mannonate = 2-dehydro-3-deoxy-D-gluconate + H2O [RHEA:20097]
